Gluconeogenesis in Algoriphagus locisalis

Class: Carbohydrate biosynthesis. Proteins placed by automatic annotation (unreviewed entries).

Member: glucose-6-phosphate isomerase (EC 5.3.1.9). Genes: pgi (SAMN04489724_2933, A0A1I7C7H1)
  alpha-D-glucose 6-phosphate = beta-D-fructose 6-phosphate [RHEA:11816]
Member: triose-phosphate isomerase (EC 5.3.1.1). Genes: tpiA (SAMN04489724_2042, A0A1I7AKZ9)
  D-glyceraldehyde 3-phosphate = dihydroxyacetone phosphate [RHEA:18585]
Member: phosphoenolpyruvate carboxykinase (ATP) (EC 4.1.1.49). Genes: pckA (SAMN04489724_1174, A0A1I6YRE7)
  oxaloacetate + ATP = phosphoenolpyruvate + ADP + CO2 [RHEA:18617]
